Tspyl2
Organism: Rattus norvegicus (translated from human by orthology)
Identifier: A0A096MJ32

Regulation collected from pathway and interaction resources:
Cdk2 acts on Tspyl2 [HPRD, HPRD-phos, PhosphoPoint, PhosphoSite, SIGNOR, iPTMnet, phosphoELM; PMID 11395479, 18669648, 20068231]
A0A0G2JSI8 regulates transcription of Tspyl2 [HTRIdb; PMID 20610535]
Myc (Myc proto-oncogene protein) regulates transcription of Tspyl2 [HTRIdb; PMID 18414489]
Binding partners, no direction known: A0A8I6GL70 [HPRD, SPIKE; PMID 16713569]; Abt1 [HINT, HuRI, IntAct; PMID 33961781, 32296183]; Coil [HPRD, SPIKE; PMID 16713569]; Csnk2a1 [HINT, HuRI, IntAct; PMID 32707033, 33961781, 32296183]; Nop53 [HINT, HuRI, IntAct; PMID 33961781, 32296183]; Zfp687 [HINT, HuRI, IntAct; PMID 26496610, 32296183]